Organism: Halomonas ventosae. Proteins placed by automatic annotation (unreviewed entries).

Sub-pathway: 1-deoxy-D-xylulose 5-phosphate from D-glyceraldehyde 3-phosphate and pyruvate
Step 1 of 1: 1-deoxy-D-xylulose-5-phosphate synthase (EC 2.2.1.7). Genes: dxs (BCL64_10962, A0A2T0VLJ9), dxs (DFO68_11040, A0A4R6HDZ8)
  D-glyceraldehyde 3-phosphate + pyruvate + H(+) = 1-deoxy-D-xylulose 5-phosphate + CO2 [RHEA:12605]

Pathway: 1-deoxy-D-xylulose 5-phosphate biosynthesis (metabolic intermediate biosynthesis) in Halomonas ventosae.
